One subsystem of Cryptococcus neoformans var. grubii H99 (sysyboom/iCNG99), a genome-scale metabolic model of Cryptococcus neoformans: 10 reactions and 6 genes.

1. glutaryl-CoA:electron-transfer flavoprotein 2,3-oxidoreductase (decarboxylating), EC 1.3.8.6
   H+ + Glutaryl-CoA + Electron-transferring flavoprotein → Reduced electron-transferring flavoprotein + Crotonoyl-CoA + CO2  (mitochondria)
   Genes: CNAG_03275
   Note: homology;annotation

2. (S)-3-hydroxybutanoyl-CoA hydro-lyase, EC 4.2.1.17
   (S)-3-Hydroxybutanoyl-CoA ⇌ H2O + Crotonoyl-CoA  (mitochondria)
   Genes: CNAG_04531
   Note: homology;annotation

3. acetyl-CoA:acetyl-CoA C-acetyltransferase, EC 2.3.1.9, 2.3.1.16
   2 Acetyl-CoA ⇌ CoA + Acetoacetyl-CoA  (cytoplasm)
   Genes: CNAG_00490 or CNAG_02918 or CNAG_00524
   Note: homology;annotation

4. acetyl-CoA:acetyl-CoA C-acetyltransferase, EC 2.3.1.9, 2.3.1.16
   2 Acetyl-CoA ⇌ CoA + Acetoacetyl-CoA  (mitochondria)
   Genes: CNAG_00490 or CNAG_02918 or CNAG_00524
   Note: homology;annotation

5. (S)-3-Hydroxybutanoyl-CoA:NADP+ oxidoreductase, EC 1.1.1.157
   NADPH + H+ + Acetoacetyl-CoA → NADP+ + (S)-3-Hydroxybutanoyl-CoA  (mitochondria)
   Genes: CNAG_03134
   Note: homology;annotation

6. catechol:oxygen 1,2-oxidoreductase(decyclizing), EC 1.13.11.1
   Oxygen + Catechol → cis,cis-Muconate  (cytoplasm)
   Note: biomassgapfill

7. 2,5-dihydro-5-oxofuran-2-acetate lyase (decyclizing), EC 5.5.1.1
   cis,cis-Muconate → (S)-5-Oxo-2,5-dihydrofuran-2-acetate  (cytoplasm)
   Note: biomassgapfill

8. (S)-5-oxo-2,5-dihydrofuran-2-acetate delta3-delat2-isomerase, EC 5.3.3.4
   (S)-5-Oxo-2,5-dihydrofuran-2-acetate → 2-Oxo-2,3-dihydrofuran-5-acetate  (cytoplasm)
   Note: biomassgapfill

9. 4-carboxymethylbut-3-en-4-olide enol-lactonohydrolase, EC 3.1.1.24
   H2O + 2-Oxo-2,3-dihydrofuran-5-acetate → 3-Oxoadipate  (cytoplasm)
   Note: biomassgapfill

10. succinyl-CoA:3-oxoadipate CoA-transferase, EC 2.8.3.6
   Succinyl-CoA + 3-Oxoadipate → Succinate + 2 H+ + 3-Oxoadipyl-CoA  (cytoplasm)
   Note: biomassgapfill

Genes: CNAG_04531, CNAG_03275, CNAG_03134, CNAG_00490, CNAG_02918, CNAG_00524

Subsystem: Benzoate degradation